Organism: Coffea canephora
Source: MapMan bin assignment (PLAZA 5.0)

Genes assigned to this bin (1):
- Cc01_g17450

MapMan bin: Cell cycle organisation > cytokinesis > preprophase microtubule organization > microtubule orientation regulator (CLASP)
Identifier: 13.4.1.4
Parent bin: Cell cycle organisation > cytokinesis > preprophase microtubule organization
